One subsystem of EMBL GEMs Hyphomonas oceanitis SCH89, a genome-scale metabolic model of Hyphomonas oceanitis SCH89: 3 reactions and 4 genes.
The model file names no subsystems; reactions are grouped by the subsystem or pathway that their identifiers have in BiGG, VMH, KEGG or MetaCyc, so a group may be only a fragment of its pathway.

- ATP + L-Glutamate + Ammonium → ADP + L-Glutamine + H+ + Phosphate in the cytosol. Glutamine synthetase (EC 6.3.1.2), encoded by WP_035540604.1.
- 2-Oxoglutarate + L-Glutamine + H+ + NADPH → 2 L-Glutamate + NADP+ in the cytosol. Glutamate synthase (NADPH) (EC 1.4.1.13), encoded by WP_035536603.1 and WP_035536606.1.
- L-Glutamate + H2O + NAD+ → 2-Oxoglutarate + H+ + NADH + Ammonium in the cytosol. Glutamate dehydrogenase  NAD (EC 1.4.1.4), encoded by WP_035538027.1.

Genes: WP_035540604.1, WP_035538027.1, WP_035536603.1, WP_035536606.1

Subsystem: Glutamate metabolism